A KEGG organism pathway
Organism: Companilactobacillus crustorum (Prokaryotes > Bacteria > Bacilli > Companilactobacillus)
Projected from a reference pathway through KEGG orthologs, so not all of it need apply to this organism.

## Reactions
- 1D-myo-Inositol 3-phosphate => myo-Inositol. 1D-myo-Inositol 3-phosphate + H2O <=> myo-Inositol + Orthophosphate (R01187, EC 3.1.3.25). Catalysed by myo-inositol-1(or 4)-monophosphatase: BI355_1261.
- Inositol 1-phosphate => myo-Inositol. Inositol 1-phosphate + H2O <=> myo-Inositol + Orthophosphate (R01185, EC 3.1.3.25). Catalysed by myo-inositol-1(or 4)-monophosphatase: BI355_1261.
- Glycerone phosphate => D-Glyceraldehyde 3-phosphate. D-Glyceraldehyde 3-phosphate <=> Glycerone phosphate (R01015, EC 5.3.1.1). Catalysed by triosephosphate isomerase (TIM): BI355_1505.
- myo-Inositol 4-phosphate => myo-Inositol. myo-Inositol 4-phosphate + H2O <=> myo-Inositol + Orthophosphate (R01186, EC 3.1.3.25). Catalysed by myo-inositol-1(or 4)-monophosphatase: BI355_1261.
- scyllo-Inositol <=> 2,4,6/3,5-Pentahydroxycyclohexanone. scyllo-Inositol + NADP+ <=> 2,4,6/3,5-Pentahydroxycyclohexanone + NADPH + H+ (R09954, EC 1.1.1.-). Catalysed by scyllo-inositol 2-dehydrogenase (NADP+): BI355_0871.

## Compounds on the reference map, across all species
Acetyl-CoA; D-Glucose 6-phosphate; Glycerone phosphate; D-Glyceraldehyde 3-phosphate; myo-Inositol; D-Glucuronate; 3-Oxopropanoate; D-Tagaturonate; 1,2-Diacyl-sn-glycerol; 2,4,6/3,5-Pentahydroxycyclohexanone; Inositol 1-phosphate; 1-Phosphatidyl-D-myo-inositol; Phytic acid; 1D-myo-Inositol 1,4-bisphosphate; 1D-myo-Inositol 1,3,4-trisphosphate; D-myo-Inositol 1,4,5-trisphosphate; 1D-myo-Inositol 1,3,4,5-tetrakisphosphate; 1-Phosphatidyl-1D-myo-inositol 4-phosphate; 1D-myo-Inositol 1,3,4,5,6-pentakisphosphate; myo-Inositol 4-phosphate; D-Bornesitol; L-Bornesitol; 1D-myo-Inositol 3-phosphate; D-myo-Inositol 1,3-bisphosphate; D-myo-Inositol 3,4-bisphosphate; 3D-3,5/4-Trihydroxycyclohexane-1,2-dione; 1D-myo-Inositol 1,3,4,6-tetrakisphosphate; 1D-myo-Inositol 3,4,5,6-tetrakisphosphate; 1-Phosphatidyl-1D-myo-inositol 3-phosphate; D-myo-Inositol 1,2,4,5,6-pentakisphosphate; Inositol 1,2,3,5,6-pentakisphosphate; 1-Phosphatidyl-D-myo-inositol 4,5-bisphosphate; Phosphatidylinositol-3,4,5-trisphosphate; scyllo-Inositol; 2-Deoxy-5-keto-D-gluconic acid; 2-Deoxy-5-keto-D-gluconic acid 6-phosphate; 1-Diphosinositol pentakisphosphate; 5-PP-InsP5; 1-Phosphatidyl-1D-myo-inositol 3,4-bisphosphate; 1D-myo-Inositol 1,4,5,6-tetrakisphosphate; 1-Phosphatidyl-1D-myo-inositol 3,5-bisphosphate; 1-Phosphatidyl-1D-myo-inositol 5-phosphate; 5-Deoxy-D-glucuronate; CDP-1L-myo-inositol; Bis(1L-myo-inositol)-3,1'-phosphate 1-phosphate; 1D-chiro-Inositol; 1-Keto-D-chiro-inositol; 1D-myo-Inositol 1,5-bis(diphosphate) 2,3,4,6-tetrakisphosphate; 3-Dehydro-scyllo-inosose; 5-Dehydro-L-gluconate

This pathway is Inositol phosphate metabolism - Companilactobacillus crustorum.
KEGG pathway lct00562
Class: Metabolism > Carbohydrate metabolism

## Related pathways
- Glycolysis / Gluconeogenesis; Citrate cycle (TCA cycle); Pentose and glucuronate interconversions; Glycerophospholipid metabolism
